Organism: Homo sapiens
Evidence: text mining, prediction, high-throughput screens or automatic expansion of pathway diagrams; not curated as such by hand

Text-mined or predicted regulation:
1. PRKCA (Protein kinase C alpha type) acts on [this gene product] [NetworKIN; PMID 17570479]
2. HIF1A (Hypoxia-inducible factor 1-alpha) regulates transcription of [this gene product] [HTRIdb, PAZAR, DoRothEA confidence D; PMID 19828020]
3. Transcription factors without a cited paper, each regulates transcription of [this gene product]: BATF [ENCODE-proximal]; BMAL1, HNF1B, ONECUT1, RUNX2 [ReMap, DoRothEA confidence D]; CEBPA [JASPAR, PAZAR, DoRothEA confidence C]; CTCF, E2F1, EGR1, FOS, FOXA1, GATA3, MITF, SPI1, STAT1, TAL1, TFAP2C [PAZAR, DoRothEA confidence D]
4. Phosphorylation at Ser1026 by PRKCA [KEA; PMID 17570479]

Target: SLC4A4
Identifier: Q9Y6R1
Protein name: Electrogenic sodium bicarbonate cotransporter 1